L-methionine biosynthesis via de novo pathway in Chlorobium phaeobacteroides DSM 266

Class: Amino-acid biosynthesis. Proteins placed by automatic annotation (unreviewed entries).

Sub-pathway: L-homoserine from L-aspartate
Step 1 of 3: aspartate kinase (EC 2.7.2.4). Genes: Cpha266_2583 (A1BJJ4)
  L-aspartate + ATP = 4-phospho-L-aspartate + ADP [RHEA:23776]
Step 1 of 3: aspartate kinase (EC 2.7.2.4); homoserine dehydrogenase (EC 1.1.1.3). Genes: Cpha266_2542 (A1BJF3)
  L-aspartate + ATP = 4-phospho-L-aspartate + ADP [RHEA:23776]
  L-homoserine + NAD(+) = L-aspartate 4-semialdehyde + NADH + H(+) [RHEA:15757]
  L-homoserine + NADP(+) = L-aspartate 4-semialdehyde + NADPH + H(+) [RHEA:15761]
Step 2 of 3: aspartate-semialdehyde dehydrogenase (EC 1.2.1.11). Genes: asd (Cpha266_2287, A1BIQ2)
  L-aspartate 4-semialdehyde + phosphate + NADP(+) = 4-phospho-L-aspartate + NADPH + H(+) [RHEA:24284]

Sub-pathway: L-methionine from L-homocysteine (MetH route)
Step 1 of 1: methionine synthase (EC 2.1.1.13). Genes: Cpha266_2102 (A1BI87)
  (6S)-5-methyl-5,6,7,8-tetrahydrofolate + L-homocysteine = (6S)-5,6,7,8-tetrahydrofolate + L-methionine [RHEA:11172]

Sub-pathway: O-acetyl-L-homoserine from L-homoserine
Step 1 of 1: homoserine O-acetyltransferase (EC 2.3.1.31). Genes: metXA (Cpha266_1766, A1BHA6)
  L-homoserine + acetyl-CoA = O-acetyl-L-homoserine + CoA [RHEA:13701]
